N-acetylmuramate degradation in Neotamlana sedimentorum

Class: Amino-sugar metabolism. Proteins placed by automatic annotation (unreviewed entries).

Member: N-acetylmuramic acid 6-phosphate etherase (EC 4.2.1.126). Genes: murQ (PW52_12280, A0A0D7W7K7), murQ (PW52_08175, A0A0D7W995)
  N-acetyl-D-muramate 6-phosphate + H2O = N-acetyl-D-glucosamine 6-phosphate + (R)-lactate [RHEA:26410]
